One subsystem of AGORA2 Desulfovibrio desulfuricans subsp aestuarii DSM 17919 ATCC 29578, a genome-scale metabolic model of Desulfovibrio desulfuricans subsp aestuarii DSM 17919 ATCC 29578, version 2.01: 5 reactions and 14 genes.

reaction | equation | compartment | EC | gene rule | PMID
Acetoacetyl Coenzyme A:Acetate Coa-Transferase | Acetoacetate + ATP + CoA → Acetoacetyl-CoA + AMP + Diphosphate | cytosol | 6.2.1.16 | unknown gene and (F461_RS0102470 or F461_RS0109635 or F461_RS0109390 or F461_RS0115790) | -
2-Oxobutanoate formate lyase | 2-Oxobutanoate + CoA → Formate + Propanoyl-CoA | cytosol | 2.3.1.54 | F461_RS0105315 or F461_RS0104650 or F461_RS0116150 | -
Phosphate acetyltransferase | phosphate + Propanoyl-CoA → CoA + Propanoyl phosphate | cytosol | 2.3.1.8 | F461_RS0107665 or F461_RS0105780 | -
Propionate kinase | ADP + Propanoyl phosphate ⇌ ATP + Propionate | cytosol | 2.7.2.1 | F461_RS0105785 | -
Acetate Coenzyme A Ligase (ADP-Forming) | ATP + CoA + Propionate → ADP + phosphate + Propanoyl-CoA | cytosol | 6.2.1.13 | (unknown gene and (F461_RS0109115 or F461_RS0104310)) or ((F461_RS0104510 or F461_RS0107835) and unknown gene) | -

Subsystem: Propanoate metabolism